Organism: Zostera marina
Source: MapMan bin assignment (PLAZA 5.0)

UFM1-specific protease (1):
Zosma04g00760

MapMan bin: Protein homeostasis > ubiquitin-proteasome system > ubiquitin-fold protein deconjugation > UFM deconjugation
Identifier: 19.2.3.4
Parent bin: Protein homeostasis > ubiquitin-proteasome system > ubiquitin-fold protein deconjugation
Child terms with annotated genes: Protein homeostasis > ubiquitin-proteasome system > ubiquitin-fold protein deconjugation > UFM deconjugation > UFM1-specific protease (1)
